Tricarboxylic acid cycle in Salix dunnii

Class: Carbohydrate metabolism. Proteins placed by automatic annotation (unreviewed entries).

Sub-pathway: succinate from succinyl-CoA (ligase route)
Step 1 of 1: succinate--CoA ligase (ADP-forming) (EC 6.2.1.5). Genes: SADUNF_Sadunf12G0023400 (A0A835JH99), SADUNF_Sadunf05G0064500 (A0A835MYM2), SADUNF_Sadunf02G0205600 (A0A835N944)
  succinate + ATP + CoA = succinyl-CoA + ADP + phosphate [RHEA:17661]

Sub-pathway: fumarate from succinate (eukaryal route)
Step 1 of 1: succinate dehydrogenase (EC 1.3.5.1). Genes: SADUNF_Sadunf07G0023400 (A0A835JZ45), SADUNF_Sadunf16G0216100 (A0A835MQW1)
  a quinone + succinate = fumarate + a quinol [RHEA:40523]

Not placed at a step:
Other members. Genes: SADUNF_Sadunf14G0140600 (A0A835MQJ9)
